# Valine, leucine and isoleucine degradation - Thermobacillus composti
KEGG pathway tco00280
Organism: Thermobacillus composti (Prokaryotes > Bacteria > Bacilli > Thermobacillus)
Genes are placed on KEGG's reference pathway by orthology. The organism may not use every step.
Class: Metabolism > Amino acid metabolism

Leucine degradation, leucine => acetoacetate + acetyl-CoA (module M00036, partly present)
1) L-Leucine <=> 4-Methyl-2-oxopentanoate. L-Leucine + 2-Oxoglutarate <=> 4-Methyl-2-oxopentanoate + L-Glutamate (R01090, EC 2.6.1.42). Catalysed by branched-chain amino acid aminotransferase: Theco_1675, Theco_2528.
2) 4-Methyl-2-oxopentanoate + Enzyme N6-(lipoyl)lysine => [Dihydrolipoyllysine-residue (2-methylpropanoyl)transferase] S-(3-methylbutanoyl)dihydrolipoyllysine. 4-Methyl-2-oxopentanoate + Thiamin diphosphate <=> 3-Methyl-1-hydroxybutyl-ThPP + CO2 (R07601, EC 1.2.4.4). Catalysed by 2-oxoisovalerate dehydrogenase E1 component subunit alpha: Theco_1957; 2-oxoisovalerate dehydrogenase E1 component subunit beta: Theco_1956. Then: 3-Methyl-1-hydroxybutyl-ThPP + Enzyme N6-(lipoyl)lysine <=> [Dihydrolipoyllysine-residue (2-methylpropanoyl)transferase] S-(3-methylbutanoyl)dihydrolipoyllysine + Thiamin diphosphate (R07602, EC 1.2.4.4). Catalysed by 2-oxoisovalerate dehydrogenase E1 component subunit alpha: Theco_1957; 2-oxoisovalerate dehydrogenase E1 component subunit beta: Theco_1956.
3) [Dihydrolipoyllysine-residue (2-methylpropanoyl)transferase] S-(3-methylbutanoyl)dihydrolipoyllysine => 3-Methylbutanoyl-CoA + Enzyme N6-(dihydrolipoyl)lysine. 3-Methylbutanoyl-CoA + Enzyme N6-(dihydrolipoyl)lysine <=> CoA + [Dihydrolipoyllysine-residue (2-methylpropanoyl)transferase] S-(3-methylbutanoyl)dihydrolipoyllysine (R04097, EC 2.3.1.168). Catalysed by 2-oxoisovalerate dehydrogenase E2 component (dihydrolipoyl transacylase): Theco_1955.
4) Enzyme N6-(dihydrolipoyl)lysine => Enzyme N6-(lipoyl)lysine. Enzyme N6-(dihydrolipoyl)lysine + NAD+ <=> Enzyme N6-(lipoyl)lysine + NADH + H+ (R07618, EC 1.8.1.4). Catalysed by dihydrolipoyl dehydrogenase: Theco_1716, Theco_1958.
5) From the product of step 3: 3-Methylbutanoyl-CoA => 3-Methylcrotonyl-CoA. Reaction R04095. No gene is listed for this step.
6) 3-Methylcrotonyl-CoA => 3-Methylglutaconyl-CoA. Reaction R04138. No gene is listed for this step.
7) 3-Methylglutaconyl-CoA <=> (S)-3-Hydroxy-3-methylglutaryl-CoA. Reaction R02085. No gene is listed for this step.
8) (S)-3-Hydroxy-3-methylglutaryl-CoA => Acetoacetate. (S)-3-Hydroxy-3-methylglutaryl-CoA <=> Acetyl-CoA + Acetoacetate (R01360, EC 4.1.3.4). Catalysed by hydroxymethylglutaryl-CoA lyase: Theco_0412.

Further reactions
- 3-Methyl-2-oxobutanoic acid + Thiamin diphosphate => 2-Methyl-1-hydroxypropyl-ThPP. 3-Methyl-2-oxobutanoic acid + Thiamin diphosphate <=> 2-Methyl-1-hydroxypropyl-ThPP + CO2 (R07599, EC 1.2.4.4). Catalysed by 2-oxoisovalerate dehydrogenase E1 component subunit alpha: Theco_1957; 2-oxoisovalerate dehydrogenase E1 component subunit beta: Theco_1956.
- 2-Methyl-1-hydroxypropyl-ThPP + Enzyme N6-(lipoyl)lysine <=> [Dihydrolipoyllysine-residue (2-methylpropanoyl)transferase] S-(2-methylpropanoyl)dihydrolipoyllysine + Thiamin diphosphate (R07600, EC 1.2.4.4). Catalysed by 2-oxoisovalerate dehydrogenase E1 component subunit alpha: Theco_1957; 2-oxoisovalerate dehydrogenase E1 component subunit beta: Theco_1956.
- (S)-3-Methyl-2-oxopentanoic acid + Thiamin diphosphate => 2-Methyl-1-hydroxybutyl-ThPP. (S)-3-Methyl-2-oxopentanoic acid + Thiamin diphosphate <=> 2-Methyl-1-hydroxybutyl-ThPP + CO2 (R07603, EC 1.2.4.4). Catalysed by 2-oxoisovalerate dehydrogenase E1 component subunit alpha: Theco_1957; 2-oxoisovalerate dehydrogenase E1 component subunit beta: Theco_1956.
- Enzyme N6-(lipoyl)lysine + 2-Methyl-1-hydroxybutyl-ThPP => [Dihydrolipoyllysine-residue (2-methylpropanoyl)transferase] S-(2-methylbutanoyl)dihydrolipoyllysine + Thiamin diphosphate. 2-Methyl-1-hydroxybutyl-ThPP + Enzyme N6-(lipoyl)lysine <=> [Dihydrolipoyllysine-residue (2-methylpropanoyl)transferase] S-(2-methylbutanoyl)dihydrolipoyllysine + Thiamin diphosphate (R07604, EC 1.2.4.4). Catalysed by 2-oxoisovalerate dehydrogenase E1 component subunit alpha: Theco_1957; 2-oxoisovalerate dehydrogenase E1 component subunit beta: Theco_1956.
- [Dihydrolipoyllysine-residue (2-methylpropanoyl)transferase] S-(2-methylbutanoyl)dihydrolipoyllysine => (S)-2-Methylbutanoyl-CoA + Enzyme N6-(dihydrolipoyl)lysine. (S)-2-Methylbutanoyl-CoA + Enzyme N6-(dihydrolipoyl)lysine <=> CoA + [Dihydrolipoyllysine-residue (2-methylpropanoyl)transferase] S-(2-methylbutanoyl)dihydrolipoyllysine (R03174, EC 2.3.1.168). Catalysed by 2-oxoisovalerate dehydrogenase E2 component (dihydrolipoyl transacylase): Theco_1955.
- Acetyl-CoA <=> Acetoacetyl-CoA. 2 Acetyl-CoA <=> CoA + Acetoacetyl-CoA (R00238, EC 2.3.1.9). Catalysed by acetyl-CoA C-acetyltransferase: Theco_0414.
- [Dihydrolipoyllysine-residue (2-methylpropanoyl)transferase] S-(2-methylpropanoyl)dihydrolipoyllysine => 2-Methylpropanoyl-CoA + Enzyme N6-(dihydrolipoyl)lysine. 2-Methylpropanoyl-CoA + Enzyme N6-(dihydrolipoyl)lysine <=> CoA + [Dihydrolipoyllysine-residue (2-methylpropanoyl)transferase] S-(2-methylpropanoyl)dihydrolipoyllysine (R02662, EC 2.3.1.168). Catalysed by 2-oxoisovalerate dehydrogenase E2 component (dihydrolipoyl transacylase): Theco_1955.
- L-Valine <=> 3-Methyl-2-oxobutanoic acid. L-Valine + 2-Oxoglutarate <=> 3-Methyl-2-oxobutanoic acid + L-Glutamate (R01214, EC 2.6.1.42). Catalysed by branched-chain amino acid aminotransferase: Theco_1675, Theco_2528.
- L-Isoleucine <=> (S)-3-Methyl-2-oxopentanoic acid. L-Isoleucine + 2-Oxoglutarate <=> (S)-3-Methyl-2-oxopentanoic acid + L-Glutamate (R02199, EC 2.6.1.42). Catalysed by branched-chain amino acid aminotransferase: Theco_1675, Theco_2528.

Other genes on the map
- Theco_0415: 3-oxoacid CoA-transferase,
- Theco_0416: 3-oxoacid CoA-transferase,
